Riboflavin metabolism - Daphnia magna (water flea)
KEGG pathway dmk00740
Organism: Daphnia magna (water flea) (Eukaryotes > Animals > other Arthropods > Crustaceans)
Derived from the reference map by orthology, which does not show that the pathway is active here.
Class: Metabolism > Metabolism of cofactors and vitamins

## Reactions
  Riboflavin => FMN. ATP + Riboflavin <=> ADP + FMN (R00549, EC 2.7.1.26). Catalysed by riboflavin kinase: Rfk (116934448), 123468688.
  FMN => FAD. ATP + FMN <=> Diphosphate + FAD (R00161, EC 2.7.7.2). Catalysed by FAD synthetase: 116929297.
  FMN => Riboflavin. FMN + H2O <=> Riboflavin + Orthophosphate (R00548, EC 3.1.3.2). Catalysed by low molecular weight phosphotyrosine protein phosphatase: 116917021; lysosomal acid phosphatase: 116929194.
  Riboflavin => Reduced riboflavin. Reduced riboflavin + NADP+ <=> Riboflavin + NADPH + H+ (R05707, EC 1.5.1.30). Catalysed by biliverdin reductase / flavin reductase: 116929398.
  FAD => FMN. FAD + H2O <=> AMP + FMN (R00160, EC 3.6.1.9). Catalysed by ectonucleotide pyrophosphatase/phosphodiesterase family member 1/3: 116917234, 116918600, 116918601.
  FAD => FADH2. FAD + NADPH + H+ <=> FADH2 + NADP+ (R09520, EC 1.5.1.30). Catalysed by biliverdin reductase / flavin reductase: 116929398.
